Organism: Steroidobacter agaridevorans. Proteins placed by automatic annotation (unreviewed entries).

Sub-pathway: alpha-ribazole from 5,6-dimethylbenzimidazole
Step 1 of 2: nicotinate-nucleotide--dimethylbenzimidazole phosphoribosyltransferase (EC 2.4.2.21). Genes: cobT_1 (GCM10011487_33700, A0A829YDP7)
  5,6-dimethylbenzimidazole + nicotinate beta-D-ribonucleotide = alpha-ribazole 5'-phosphate + nicotinate + H(+) [RHEA:11196]

Pathway: alpha-ribazole biosynthesis (nucleoside biosynthesis) in Steroidobacter agaridevorans.
